Sphingolipid metabolism in Enorma shizhengliae
Subsystem of 2596942.3 (emmamglass/ProbioticsAndWomensHealth), a genome-scale metabolic model of Enorma shizhengliae. It holds 3 reactions and 5 genes.
The model file names no subsystems; reactions are grouped by the subsystem or pathway that their identifiers have in BiGG, VMH, KEGG or MetaCyc, so a group may be only a fragment of its pathway.
Identifiers like aarg:Aargi30884_25930 are KEGG genes, often of other species, which seem to stand in for this genome's matching genes.

1. Sulfatide sulfohydrolase (rxn06798_c), EC 3.1.6.1, 3.1.6.8
   Sulfatide + H2O <-> Cerebroside + Sulfate + H+  (cytosol)
   Genes: aarg:Aargi30884_25930 or rbc:BN938_1433 or vir:X953_15095

2. Digalactosylceramide galactohydrolase (rxn33707_c), EC 3.2.1.22
   Digalactosylceramide + H2O <-> beta D-Galactose + Cerebroside  (cytosol)
   Genes: olo:ADJ70_09505

3. N-Acylsphingosine amidohydrolase (rxn15216_c), EC 3.5.1.23
   Ceramide + H2O <-> Sphingoid + Fatty acid  (cytosol)
   Genes: nfr:ERS450000_03561